Organism: Tindallia californiensis. Proteins placed by automatic annotation (unreviewed entries).

Sub-pathway: propanoate from L-threonine
Step 1 of 4: threonine ammonia-lyase (EC 4.3.1.19). Genes: SAMN05192546_108156 (A0A1H3Q8F1)
  L-threonine = 2-oxobutanoate + NH4(+) [RHEA:22108]

Pathway: L-threonine degradation via propanoate pathway (amino-acid degradation) in Tindallia californiensis.
